Organism: Beta vulgaris
Source: MapMan bin assignment (PLAZA 5.0)

Genes assigned to this bin (2):
- EL10Ac4g10265
- EL10Ac4g10281

MapMan bin: Cell cycle organisation > DNA replication > preinitiation > origin recognition complex > component ORC1
Identifier: 13.2.1.1.1
Parent bin: Cell cycle organisation > DNA replication > preinitiation > origin recognition complex
